Chromatin organisation > nucleosome remodeling > SWI/SNF chromatin remodeling complexes > core modules
Sequoiadendron giganteum, MapMan bin assignment (PLAZA 5.0)

Identifier: 12.4.1.1
Parent bin: Chromatin organisation > nucleosome remodeling > SWI/SNF chromatin remodeling complexes
Child terms with annotated genes: Chromatin organisation > nucleosome remodeling > SWI/SNF chromatin remodeling complexes > core modules > ATPase component SYD/BRM/MINU (4); Chromatin organisation > nucleosome remodeling > SWI/SNF chromatin remodeling complexes > core modules > component SWI3 (7); Chromatin organisation > nucleosome remodeling > SWI/SNF chromatin remodeling complexes > core modules > component SWP73 (1); Chromatin organisation > nucleosome remodeling > SWI/SNF chromatin remodeling complexes > core modules > component BSH (1)

Chromatin organisation > nucleosome remodeling > SWI/SNF chromatin remodeling complexes > core modules > ATPase component SYD/BRM/MINU (4):
SEGI_16038, SEGI_32037, SEGI_34234, SEGI_40932

Chromatin organisation > nucleosome remodeling > SWI/SNF chromatin remodeling complexes > core modules > component SWI3 (7):
SEGI_04280 SEGI_10759 SEGI_11956 SEGI_18662 SEGI_32604 SEGI_34221 SEGI_40040

Chromatin organisation > nucleosome remodeling > SWI/SNF chromatin remodeling complexes > core modules > component SWP73 (1):
SEGI_04704

Chromatin organisation > nucleosome remodeling > SWI/SNF chromatin remodeling complexes > core modules > component BSH (1):
SEGI_01321
